# Phenylalanine, tyrosine and tryptophan biosynthesis - Aureimonas altamirensis
KEGG pathway aalm00400
Organism: Aureimonas altamirensis (Prokaryotes > Bacteria > Alphaproteobacteria > Aureimonas)
Genes are placed on KEGG's reference pathway by orthology. The organism may not use every step.
Only part of this genome's gene assignments is listed here.
Class: Metabolism > Amino acid metabolism

## Shikimate pathway, phosphoenolpyruvate + erythrose-4P => chorismate (module M00022, complete in this genome)
1) Phosphoenolpyruvate + D-Erythrose 4-phosphate => 2-Dehydro-3-deoxy-D-arabino-heptonate 7-phosphate. Reaction R01826.
2) 2-Dehydro-3-deoxy-D-arabino-heptonate 7-phosphate => 3-Dehydroquinate. 2-Dehydro-3-deoxy-D-arabino-heptonate 7-phosphate <=> 3-Dehydroquinate + Orthophosphate (R03083, EC 4.2.3.4). Catalysed by 3-dehydroquinate synthase: aroB (LUX29_04860).
3) 3-Dehydroquinate <=> 3-Dehydroshikimate. 3-Dehydroquinate <=> 3-Dehydroshikimate + H2O (R03084, EC 4.2.1.10). Catalysed by 3-dehydroquinate dehydratase II: aroQ (LUX29_01360).
4) 3-Dehydroshikimate <=> Shikimate. Reaction R02413.
5) Shikimate => Shikimate 3-phosphate. Reaction R02412.
6) Shikimate 3-phosphate <=> 5-O-(1-Carboxyvinyl)-3-phosphoshikimate. Phosphoenolpyruvate + Shikimate 3-phosphate <=> Orthophosphate + 5-O-(1-Carboxyvinyl)-3-phosphoshikimate (R03460, EC 2.5.1.19). Catalysed by 3-phosphoshikimate 1-carboxyvinyltransferase: aroA (LUX29_02325).
7) 5-O-(1-Carboxyvinyl)-3-phosphoshikimate => Chorismate. 5-O-(1-Carboxyvinyl)-3-phosphoshikimate <=> Chorismate + Orthophosphate (R01714, EC 4.2.3.5). Catalysed by chorismate synthase: aroC (LUX29_09285).

## Tryptophan biosynthesis, chorismate => tryptophan (module M00023, complete in this genome)
1) Chorismate => Anthranilate. Reaction R00985 or R00986.
2) Anthranilate <=> N-(5-Phospho-D-ribosyl)anthranilate. N-(5-Phospho-D-ribosyl)anthranilate + Diphosphate <=> Anthranilate + 5-Phospho-alpha-D-ribose 1-diphosphate (R01073, EC 2.4.2.18). Catalysed by anthranilate phosphoribosyltransferase: trpD (LUX29_14925).
3) N-(5-Phospho-D-ribosyl)anthranilate <=> 1-(2-Carboxyphenylamino)-1-deoxy-D-ribulose 5-phosphate (R03509, EC 5.3.1.24). Catalysed by phosphoribosylanthranilate isomerase: LUX29_02105.
4) 1-(2-Carboxyphenylamino)-1-deoxy-D-ribulose 5-phosphate <=> Indoleglycerol phosphate. 1-(2-Carboxyphenylamino)-1-deoxy-D-ribulose 5-phosphate <=> Indoleglycerol phosphate + CO2 + H2O (R03508, EC 4.1.1.48). Catalysed by indole-3-glycerol phosphate synthase: trpC (LUX29_14930).
5) Indoleglycerol phosphate <=> L-Tryptophan. L-Serine + Indoleglycerol phosphate <=> L-Tryptophan + D-Glyceraldehyde 3-phosphate + H2O (R02722, EC 4.2.1.20). Catalysed by tryptophan synthase alpha chain: trpA (LUX29_02115); tryptophan synthase beta chain: trpB (LUX29_02110).

## Further reactions
* Phenylpyruvate <=> L-Phenylalanine. L-Phenylalanine + 2-Oxoglutarate <=> Phenylpyruvate + L-Glutamate (R00694, EC 2.6.1.1, 2.6.1.9). Catalysed by aspartate aminotransferase: LUX29_07130; histidinol-phosphate aminotransferase: LUX29_04780.
* 3-(4-Hydroxyphenyl)pyruvate <=> L-Tyrosine. L-Tyrosine + 2-Oxoglutarate <=> 3-(4-Hydroxyphenyl)pyruvate + L-Glutamate (R00734, EC 2.6.1.1, 2.6.1.9). Catalysed by aspartate aminotransferase: LUX29_07130; histidinol-phosphate aminotransferase: LUX29_04780.
* Indoleglycerol phosphate <=> Indole. Indoleglycerol phosphate <=> Indole + D-Glyceraldehyde 3-phosphate (R02340, EC 4.2.1.20). Catalysed by tryptophan synthase alpha chain: trpA; tryptophan synthase beta chain: trpB.
* Indole => L-Tryptophan. L-Serine + Indole <=> L-Tryptophan + H2O (R00674, EC 4.2.1.20). Catalysed by tryptophan synthase alpha chain: trpA; tryptophan synthase beta chain: trpB.

## Modules complete in this genome
* Shikimate pathway, phosphoenolpyruvate + erythrose-4P => chorismate (M00022)
* Tryptophan biosynthesis, chorismate => tryptophan (M00023)
